Pathway: Nitrogen metabolism - Pandoraea pulmonicola
KEGG pathway ppul00910
Organism: Pandoraea pulmonicola (Prokaryotes > Bacteria > Betaproteobacteria > Pandoraea)
Projected from a reference pathway through KEGG orthologs, so not all of it need apply to this organism.
Class: Metabolism > Energy metabolism

Assimilatory nitrate reduction, nitrate => ammonia (module M00531, complete in this genome):
1) Nitrate <=> Nitrite. Nitrite + Acceptor + H2O <=> Nitrate + Reduced acceptor (R00798, EC 1.7.99.-). Catalysed by assimilatory nitrate reductase catalytic subunit: RO07_02270.
2) Nitrite => Ammonia. Ammonia + 3 NAD+ + 2 H2O <=> Nitrite + 3 NADH + 3 H+ (R00787, EC 1.7.1.4). Catalysed by nitrite reductase [NAD(P)H] small subunit: RO07_02275; nitrite reductase [NAD(P)H] large subunit: RO07_02280. Alternatively: Ammonia + 3 NADP+ + 2 H2O <=> Nitrite + 3 NADPH + 3 H+ (R00789, EC 1.7.1.4). Catalysed by nitrite reductase [NAD(P)H] small subunit: RO07_02275; nitrite reductase [NAD(P)H] large subunit: RO07_02280.

Further reactions:
  Ammonia => L-Glutamine. ATP + L-Glutamate + Ammonia <=> ADP + Orthophosphate + L-Glutamine (R00253, EC 6.3.1.2). Catalysed by glutamine synthetase: RO07_09355, RO07_19110.
  L-Glutamate <=> Ammonia. L-Glutamate + NAD+ + H2O <=> 2-Oxoglutarate + Ammonia + NADH + H+ (R00243, EC 1.4.1.2, 1.4.1.3). Catalysed by glutamate dehydrogenase (NAD(P)+): RO07_12675; glutamate dehydrogenase: RO07_00400.
  L-Glutamate <=> Ammonia. L-Glutamate + NADP+ + H2O <=> 2-Oxoglutarate + Ammonia + NADPH + H+ (R00248, EC 1.4.1.13, 1.4.1.3, 1.4.1.4). Catalysed by glutamate dehydrogenase (NAD(P)+): RO07_12675; glutamate dehydrogenase (NADP+): RO07_08640; glutamate synthase (NADPH) large chain: RO07_06645; glutamate synthase (NADPH) small chain: gltD (RO07_06640).
  L-Glutamine => L-Glutamate. 2 L-Glutamate + NADP+ <=> L-Glutamine + 2-Oxoglutarate + NADPH + H+ (R00114, EC 1.4.1.13). Catalysed by glutamate synthase (NADPH) large chain: RO07_06645; glutamate synthase (NADPH) small chain: gltD.
  CO2 => HCO3-. HCO3- + H+ <=> CO2 + H2O (R10092, EC 4.2.1.1). Catalysed by carbonic anhydrase: RO07_11995, RO07_10515.
  2-Nitropropane => Nitrite. Ethylnitronate + Oxygen + Reduced FMN <=> Acetaldehyde + Nitrite + FMN + H2O (R00025, EC 1.13.12.16). Catalysed by nitronate monooxygenase: RO07_20460, RO07_20465, RO07_16080, RO07_10375.
  Formamide => Ammonia + Formate. Formamide + H2O <=> Formate + Ammonia (R00524, EC 3.5.1.49). Catalysed by formamidase: RO07_08635.

Other genes on the map:
  RO07_24200: MFS transporter [K02575]

Modules complete in this genome:
  Assimilatory nitrate reduction, nitrate => ammonia (M00531)
